Pathway: Pentose and glucuronate interconversions - Ectopseudomonas hydrolytica
KEGG pathway phf00040
Organism: Ectopseudomonas hydrolytica (Prokaryotes > Bacteria > other Gammaproteobacteria > Ectopseudomonas)
The steps and any description are KEGG's general ones. This genome's genes are matched to them by orthology.
Only part of this genome's gene assignments is listed here.
Class: Metabolism > Carbohydrate metabolism

Reactions:
* D-Xylulose <=> D-Xylulose 5-phosphate. ATP + D-Xylulose <=> ADP + D-Xylulose 5-phosphate (R01639, EC 2.7.1.17). Catalysed by xylulokinase: xylB (NLY38_24705).
* D-Glucose 1-phosphate => UDP-glucose. UTP + D-Glucose 1-phosphate <=> Diphosphate + UDP-glucose (R00289, EC 2.7.7.9). Catalysed by UTP--glucose-1-phosphate uridylyltransferase: galU (NLY38_12085), galU (NLY38_12315).
* D-Ribulose 5-phosphate <=> D-Xylulose 5-phosphate (R01529, EC 5.1.3.1). Catalysed by ribulose-phosphate 3-epimerase: rpe (NLY38_22210).
